DNA replication - Azonexus hydrophilus
KEGG pathway ahv03030
Organism: Azonexus hydrophilus (Prokaryotes > Bacteria > Betaproteobacteria > Azonexus)
Projected from a reference pathway through KEGG orthologs, so not all of it need apply to this organism.
Class: Genetic Information Processing > Replication and repair

[Genes]
  AADV58_09245: exonuclease domain-containing protein [K02342; EC 2.7.7.7]
  dnaQ (AADV58_10820): (GenBank) DNA polymerase III subunit epsilon [K02342; EC 2.7.7.7]
  AADV58_12365: hypothetical protein [K02342; EC 2.7.7.7]
  AADV58_12380: exonuclease domain-containing protein [K02342; EC 2.7.7.7]
  dnaE (AADV58_04270): (GenBank) DNA polymerase III subunit alpha [K02337; EC 2.7.7.7]
  dnaX (AADV58_05795): (GenBank) DNA polymerase III subunit gamma/tau [K02343; EC 2.7.7.7]
  holB (AADV58_10060): (GenBank) DNA polymerase III subunit delta' [K02341; EC 2.7.7.7]
  holA (AADV58_05215): (GenBank) DNA polymerase III subunit delta [K02340; EC 2.7.7.7]
  AADV58_13920: DNA polymerase III subunit chi [K02339; EC 2.7.7.7]
  dnaN (AADV58_01700): (GenBank) DNA polymerase III subunit beta [K02338; EC 2.7.7.7]
  dnaB (AADV58_13005): (GenBank) replicative DNA helicase [K02314; EC 5.6.2.3]
  dnaG (AADV58_05155): (GenBank) DNA primase [K02316; EC 2.7.7.101]
  ssb (AADV58_15960): (GenBank) single-stranded DNA-binding protein [K03111]
  ssb (AADV58_17280): (GenBank) single-stranded DNA-binding protein [K03111]
  rnhA (AADV58_10815): (GenBank) ribonuclease HI [K03469; EC 3.1.26.4]
  rnhB (AADV58_10965): (GenBank) ribonuclease HII [K03470; EC 3.1.26.4]
  polA (AADV58_00655): (GenBank) DNA polymerase I [K02335; EC 2.7.7.7]
  ligA (AADV58_11075): (GenBank) NAD-dependent DNA ligase LigA [K01972; EC 6.5.1.2]
